Propanoate degradation in Pseudidiomarina tainanensis

Class: Organic acid metabolism. Proteins placed by automatic annotation (unreviewed entries).

Member: aconitate hydratase (EC 4.2.1.3); 2-methylisocitrate dehydratase (EC 4.2.1.99). Genes: SAMN04488070_1259 (A0A1I6GVK3), DET45_11852 (A0A317Q2V6)
  citrate = D-threo-isocitrate [RHEA:10336]
  (2S,3R)-3-hydroxybutane-1,2,3-tricarboxylate = 2-methyl-cis-aconitate + H2O [RHEA:17941]
Member: methylisocitrate lyase (EC 4.1.3.30). Genes: prpB (SAMN04488070_0315, A0A1I6G9B2), prpB (DET45_10378, A0A317QBB6)
  (2S,3R)-3-hydroxybutane-1,2,3-tricarboxylate = pyruvate + succinate [RHEA:16809]
